Organism: Caloranaerobacter azorensis T3-1, genome GCF_010669085.1 (Tissierellia); 2 of 8 orthologous groups of one pathway present.

- CysE, Serine acetyltransferase (COG1045; EC 2.3.1.30): G3A45_RS07595 (WP_035164636.1, 223 aa)
- CysK, Cysteine synthase (COG0031; EC 2.5.1.47): G3A45_RS03835 (WP_073194902.1, 472 aa), G3A45_RS04095 (WP_163234598.1, 304 aa), G3A45_RS11470 (WP_163235670.1, 319 aa)
Not found in this genome: CysN (COG2895), MET3 (COG2046), CysC (COG0529), CysH (COG0175), CysJ (COG0369), CysI (COG0155)

Pathway or system: Cysteine biosynthesis.
